# Predicted complex SYT1-SYT2-SYT5-VLDLR
Organism: Homo sapiens
Complex Portal accession: CPX-14632

Components:
1. SYT5 (Synaptotagmin-5, UniProt O00445)
2. SYT1 (Synaptotagmin-1, UniProt P21579)
3. VLDLR (Very low-density lipoprotein receptor, UniProt P98155)
4. SYT2 (Synaptotagmin-2, UniProt Q8N9I0)

hu.MAP: huMAP3_06750.1
Evidence: machine learning method evidence used in automatic assertion (ECO:0008004)